Lipopolysaccharide biosynthesis - Oceanidesulfovibrio marinus
KEGG pathway dms00540
Organism: Oceanidesulfovibrio marinus (Prokaryotes > Bacteria > Thermodesulfobacteriota > Oceanidesulfovibrio)
Derived from the reference map by orthology, which does not show that the pathway is active here.
Class: Metabolism > Glycan biosynthesis and metabolism

Reactions
3-Deoxy-D-manno-octulosonate 8-phosphate => 3-Deoxy-D-manno-octulosonate. 3-Deoxy-D-manno-octulosonate 8-phosphate + H2O <=> 3-Deoxy-D-manno-octulosonate + Orthophosphate (R03350, EC 3.1.3.45). Catalysed by 3-deoxy-D-manno-octulosonate 8-phosphate phosphatase (KDO 8-P phosphatase): E8L03_03410.
Sedoheptulose 7-phosphate <=> D-glycero-beta-D-manno-Heptose 7-phosphate (R05645, EC 5.3.1.28). Catalysed by D-sedoheptulose 7-phosphate isomerase: E8L03_01290, E8L03_17445.
D-glycero-beta-D-manno-Heptose 7-phosphate => D-glycero-beta-D-manno-Heptose 1,7-bisphosphate. ATP + D-glycero-beta-D-manno-Heptose 7-phosphate <=> ADP + D-glycero-beta-D-manno-Heptose 1,7-bisphosphate (R05646, EC 2.7.1.167). Catalysed by D-glycero-beta-D-manno-heptose-7-phosphate kinase: rfaE1 (E8L03_14320).
D-glycero-beta-D-manno-Heptose 1-phosphate => ADP-D-glycero-beta-D-manno-heptose. ATP + D-glycero-beta-D-manno-Heptose 1-phosphate <=> Diphosphate + ADP-D-glycero-beta-D-manno-heptose (R05644, EC 2.7.7.70). Catalysed by D-glycero-beta-D-manno-heptose 1-phosphate adenylyltransferase: rfaE2 (E8L03_12215).
ADP-D-glycero-beta-D-manno-heptose <=> ADP-L-glycero-beta-D-manno-heptose (R05176, EC 5.1.3.20). Catalysed by ADP-L-glycero-D-manno-heptose 6-epimerase: rfaD (E8L03_15050).
Sedoheptulose 7-phosphate <=> D-glycero-alpha-D-manno-Heptose 7-phosphate (R09769, EC 5.3.1.28). Catalysed by D-sedoheptulose 7-phosphate isomerase: E8L03_01290, E8L03_17445.

Other genes on the map
E8L03_06460: glycosyltransferase family 9 protein [K02849; EC 2.4.99.25]
